Pathway: Biosynthesis of various plant secondary metabolites - Moraxella bovis
KEGG pathway mboi00999
Organism: Moraxella bovis (Prokaryotes > Bacteria > other Gammaproteobacteria > Moraxella)
The steps and any description are KEGG's general ones. This genome's genes are matched to them by orthology.
Class: Metabolism > Biosynthesis of other secondary metabolites

[Reactions]
  L-Methionine => S-Adenosyl-L-methionine. Orthophosphate + Diphosphate + S-Adenosyl-L-methionine <=> ATP + L-Methionine + H2O (R00177, EC 2.5.1.6). Catalysed by S-adenosylmethionine synthetase: DQF64_03815.
  3-Dehydroshikimate => 3,5-Dehydroshikimate. 3-Dehydroshikimate + NADP+ <=> 3,5-Dehydroshikimate + NADPH + H+ (R12885, EC 1.1.1.25). Catalysed by shikimate dehydrogenase: DQF64_12770.
